A KEGG organism pathway
Organism: Helicobacter suis (Prokaryotes > Bacteria > Campylobacterota > Helicobacter)
The steps and any description are KEGG's general ones. This genome's genes are matched to them by orthology.

## Reactions
* Phosphatidylcholine => (9Z,12Z,15Z)-Octadecatrienoic acid. Phosphatidylcholine + H2O <=> 1-Acyl-sn-glycero-3-phosphocholine + (9Z,12Z,15Z)-Octadecatrienoic acid (R07859, EC 3.1.1.4). Catalysed by phospholipase A1/A2: NHP194022_05470.
* Phosphatidylcholine => (9Z,12Z,15Z)-Octadecatrienoic acid. Phosphatidylcholine + H2O <=> 2-Acyl-sn-glycero-3-phosphocholine + (9Z,12Z,15Z)-Octadecatrienoic acid (R07860, EC 3.1.1.32). Catalysed by phospholipase A1/A2: NHP194022_05470.

The pathway described above: alpha-Linolenic acid metabolism - Helicobacter suis
KEGG pathway hsh00592
Class: Metabolism > Lipid metabolism
